Menaquinone biosynthesis in Agromyces mariniharenae

Class: Quinol/quinone metabolism. Proteins placed by automatic annotation (unreviewed entries).

Sub-pathway: menaquinol from 1,4-dihydroxy-2-naphthoate
Step 1 of 2: 1,4-dihydroxy-2-naphthoate polyprenyltransferase (EC 2.5.1.74). Genes: menA (FYC51_05805, A0A5S4V6K5)
  an all-trans-polyprenyl diphosphate + 1,4-dihydroxy-2-naphthoate + H(+) = a 2-demethylmenaquinol + CO2 + diphosphate [RHEA:26478]
Step 2 of 2: demethylmenaquinone methyltransferase (EC 2.1.1.163). Genes: menG (FYC51_05770, A0A5S4V5S7)
  a 2-demethylmenaquinol + S-adenosyl-L-methionine = a menaquinol + S-adenosyl-L-homocysteine + H(+) [RHEA:42640]

Not placed at a step:
Member: o-succinylbenzoate synthase (EC 4.2.1.113). Genes: menC (FYC51_05845, A0A5S4V2N1)
  (1R,6R)-6-hydroxy-2-succinyl-cyclohexa-2,4-diene-1-carboxylate = 2-succinylbenzoate + H2O [RHEA:10196]
Member: 2-succinyl-5-enolpyruvyl-6-hydroxy-3-cyclohexene-1-carboxylic-acid synthase (EC 2.2.1.9). Genes: menD (FYC51_05790, A0A5S4V2L7)
  isochorismate + 2-oxoglutarate + H(+) = 5-enolpyruvoyl-6-hydroxy-2-succinyl-cyclohex-3-ene-1-carboxylate + CO2 [RHEA:25593]
Member: 1,4-dihydroxy-2-naphthoyl-CoA synthase (EC 4.1.3.36). Genes: menB (FYC51_05835, A0A5S4V250)
  2-succinylbenzoyl-CoA + H(+) = 1,4-dihydroxy-2-naphthoyl-CoA + H2O [RHEA:26562]
Other members. Genes: menC (FYC51_02655, A0A5S4V382)
